A KEGG organism pathway
Organism: Methylosinus sporium (Prokaryotes > Bacteria > Alphaproteobacteria > Methylosinus)
Derived from the reference map by orthology, which does not show that the pathway is active here.
Only part of this genome's gene assignments is listed here.

Interactions and regulation (reference wiring, genes placed by orthology):
- Key: -> activation, -| inhibition, => induced expression, =| repressed expression, --- binding, -+- dissociation, ..> indirect effect, -/- lost interaction, ... state change.
- Nitrogen is linked to ptsN (relation type not given)

Genes:
- ptsN (MSP5_002786): nitrogen PTS system EIIA component [K02806; EC 2.7.1.-]

Name of this pathway: Phosphotransferase system (PTS) - Methylosinus sporium
KEGG pathway mspr02060
Class: Environmental Information Processing > Membrane transport

The phosphoenolpyruvate (PEP)-dependent phosphotransferase system (PTS) is a major mechanism used by bacteria for uptake of carbohydrates, particularly hexoses, hexitols, and disaccharides, where the source of energy is from PEP. The PTS consists of two general components, enzyme I (EI) and histidine phosphocarrier protein (HPr), and of membrane-bound sugar specific permeases (enzymes II). Each enzyme II (EII) complex consists of one or two hydrophobic integral membrane domains (domains C and D) and two hydrophilic domains (domains A and B). EII complexes may exist as distinct proteins or as a single multidomain protein. The PTS catalyzes the uptake of carbohydrates and their conversion into their respective phosphoesters during transport. There are four successive phosphoryl transfers in the PTS. Initial autophosphorylation of EI, using PEP as a substrate, is followed by transfer of the phosphoryl group from EI to HPr. EIIA catalyzes the self-phosphoryl transfer from HPr after which the phosphoryl group is transferred to histidine or cysteine residues of EIIB. The sugar is transported through the membrane-bound EIIC and is phosphorylated by the appropriate sugar-specific EIIB.
